Organism: Knoellia sinensis KCTC 19936. Proteins placed by automatic annotation (unreviewed entries).

Member: glycerol-3-phosphate dehydrogenase [NAD(P)(+)] (EC 1.1.1.94); glycerol-3-phosphate dehydrogenase (NAD(+)) (EC 1.1.1.8). Genes: gpsA (N802_18885, A0A0A0J375)
  sn-glycerol 3-phosphate + NAD(+) = dihydroxyacetone phosphate + NADH + H(+) [RHEA:11092]
  sn-glycerol 3-phosphate + NADP(+) = dihydroxyacetone phosphate + NADPH + H(+) [RHEA:11096]

Pathway: glycerophospholipid metabolism (membrane lipid metabolism) in Knoellia sinensis KCTC 19936.
